Nucleotides in Alteromonas macleodii ATCC 27126
Subsystem of EMBL GEMs Alteromonas macleodii ATCC 27126, a genome-scale metabolic model of Alteromonas macleodii ATCC 27126. It holds 3 reactions and 3 genes.
The model file names no subsystems; reactions are grouped by the subsystem or pathway that their identifiers have in BiGG, VMH, KEGG or MetaCyc, so a group may be only a fragment of its pathway.

reaction | equation | compartment | EC | gene rule | PMID
CPK1: Adenylate kinase | CMP + CTP <=> 2 CDP | cytosol | - | adk | -
CYTK2_1: Adenylate kinase | CTP + DCMP <=> CDP + DCDP | cytosol | - | adk | -
SADT: Sulfate adenylyltransferase | ATP + H+ + Sulfate => Adenosine 5'-phosphosulfate + Diphosphate | cytosol | 2.7.7.4 | cysN and cysD | -

Genes: adk, cysN, cysD